Pathway: Vancomycin resistance - Pseudomonas xanthosomatis
KEGG pathway pxa01502
Organism: Pseudomonas xanthosomatis (Prokaryotes > Bacteria > other Gammaproteobacteria > Pseudomonas)
The steps and any description are KEGG's general ones. This genome's genes are matched to them by orthology.
Class: Human Diseases > Drug resistance: antimicrobial

[Genes]
* KSS93_08120: D-alanine--D-alanine ligase [K01921; EC 6.3.2.4]
* alr (KSS93_02650): alanine racemase [K01775; EC 5.1.1.1]
* KSS93_08090: UDP-N-acetylmuramoyl-tripeptide--D-alanyl-D-alanine ligase [K01929; EC 6.3.2.10]
* mraY (KSS93_08095): phospho-N-acetylmuramoyl-pentapeptide-transferase [K01000; EC 2.7.8.13]
* murG (KSS93_08110): undecaprenyldiphospho-muramoylpentapeptide beta-N-acetylglucosaminyltransferase [K02563; EC 2.4.1.227]
